L-arginine degradation via AST pathway in Klebsiella pneumoniae subsp. pneumoniae HS11286

Class: Amino-acid degradation. Proteins placed by automatic annotation (unreviewed entries).

Sub-pathway: L-glutamate and succinate from L-arginine
Step 1 of 5: arginine N-succinyltransferase (EC 2.3.1.109). Genes: astA (KPHS_21190, A0A0H3GRJ6)
  succinyl-CoA + L-arginine = N(2)-succinyl-L-arginine + CoA + H(+) [RHEA:15185]
Step 2 of 5: N-succinylarginine dihydrolase (EC 3.5.3.23). Genes: astB (KPHS_23980, A0A0H3GSQ9), astB (KPHS_21210, A0A0H3GVX4)
  N(2)-succinyl-L-arginine + 2 H2O + 2 H(+) = N(2)-succinyl-L-ornithine + 2 NH4(+) + CO2 [RHEA:19533]
Step 4 of 5: succinylglutamate-semialdehyde dehydrogenase (EC 1.2.1.71). Genes: astD (KPHS_23970, A0A0H3GMM3), astD (KPHS_21200, A0A0H3GN76)
  N-succinyl-L-glutamate 5-semialdehyde + NAD(+) + H2O = N-succinyl-L-glutamate + NADH + 2 H(+) [RHEA:10812]
Step 5 of 5: succinylglutamate desuccinylase (EC 3.5.1.96). Genes: astE (KPHS_21220, A0A0H3GLT4), astE (KPHS_23990, A0A0H3GS67)
  N-succinyl-L-glutamate + H2O = L-glutamate + succinate [RHEA:15169]
